Phospholipid metabolism in Mangrovicoccus algicola

Class: Lipid metabolism. Proteins placed by automatic annotation (unreviewed entries).

Member: acyl phosphate:glycerol-3-phosphate acyltransferase (EC 2.3.1.275). Genes: plsY (ICN82_07625, A0A8J7CJY9)
  an acyl phosphate + sn-glycerol 3-phosphate = a 1-acyl-sn-glycero-3-phosphate + phosphate [RHEA:34075]
Member: phosphate acyltransferase (EC 2.3.1.274). Genes: plsX (ICN82_02855, A0A8J6Z672)
  a fatty acyl-[ACP] + phosphate = an acyl phosphate + holo-[ACP] [RHEA:42292]
